D-ribose degradation in Ananas comosus

Class: Carbohydrate metabolism. Proteins placed by automatic annotation (unreviewed entries).

Sub-pathway: D-ribose 5-phosphate from beta-D-ribopyranose
Step 2 of 2: ribokinase (EC 2.7.1.15). Genes: LOC109722631 (A0A6P5GEC2)
  D-ribose + ATP = D-ribose 5-phosphate + ADP + H(+) [RHEA:13697]
